A KEGG organism pathway
Organism: Bicyclus anynana (squinting bush brown) (Eukaryotes > Animals > Insects > Lepidoptera)
Derived from the reference map by orthology, which does not show that the pathway is active here.

[Reaction sequence 1]
(1) (Glc)3 (GlcNAc)2 (Man)9 (Asn)1 => (Glc)2 (GlcNAc)2 (Man)9 (Asn)1. H2O + G00009 <=> beta-D-Glucose + G00171 (R05979, EC 3.2.1.106). Catalysed by mannosyl-oligosaccharide glucosidase: GCS1 (112052836).
(2) (Glc)2 (GlcNAc)2 (Man)9 (Asn)1 => (Glc)1 (GlcNAc)2 (Man)9 (Asn)1. H2O + G00171 <=> D-Glucose + G00010 (R05980, EC 3.2.1.207). Catalysed by mannosyl-oligosaccharide alpha-1,3-glucosidase: GCS2alpha (112058096).
(3) (Glc)1 (GlcNAc)2 (Man)9 (Asn)1 => (GlcNAc)2 (Man)9 (Asn)1. H2O + G00010 <=> D-Glucose + G00011 (R05981, EC 3.2.1.207). Catalysed by mannosyl-oligosaccharide alpha-1,3-glucosidase: GCS2alpha.
(4) (GlcNAc)2 (Man)9 (Asn)1 => (GlcNAc)2 (Man)8 (Asn)1. H2O + G00011 <=> D-Mannose + G10694 (R06722, EC 3.2.1.209). Catalysed by endoplasmic reticulum Man9GlcNAc2 1,2-alpha-mannosidase: alpha-Man-Ib (112049746).
(5) (GlcNAc)2 (Man)8 (Asn)1 => (GlcNAc)2 (Man)5 (Asn)1. G10694 + 3 H2O <=> G00012 + 3 D-Mannose (R12479, EC 3.2.1.113). Catalysed by mannosyl-oligosaccharide alpha-1,2-mannosidase: alpha-Man-Ia (112054996).

[Reaction sequence 2]
(1) Dolichyl phosphate => N-Acetyl-D-glucosaminyldiphosphodolichol. UDP-N-acetyl-alpha-D-glucosamine + Dolichyl phosphate <=> UMP + N-Acetyl-D-glucosaminyldiphosphodolichol (R05969, EC 2.7.8.15). Catalysed by UDP-N-acetylglucosamine--dolichyl-phosphate N-acetylglucosaminephosphotransferase: Alg7 (112043957).
(2) N-Acetyl-D-glucosaminyldiphosphodolichol => N,N'-Chitobiosyldiphosphodolichol. UDP-N-acetyl-D-glucosamine + N-Acetyl-D-glucosaminyldiphosphodolichol <=> UDP + N,N'-Chitobiosyldiphosphodolichol (R05970, EC 2.4.1.141). Catalysed by beta-1,4-N-acetylglucosaminyltransferase: Alg14 (112056506).
(3) N,N'-Chitobiosyldiphosphodolichol => (GlcNAc)2 (Man)1 (PP-Dol)1. GDP-D-mannose + N,N'-Chitobiosyldiphosphodolichol <=> GDP + G00003 (R05972, EC 2.4.1.142). Catalysed by beta-1,4-mannosyltransferase: Alg1 (112045672).
(4) (GlcNAc)2 (Man)1 (PP-Dol)1 => (GlcNAc)2 (Man)2 (PP-Dol)1. GDP-D-mannose + G00003 <=> GDP + G00004 (R05973, EC 2.4.1.132). Catalysed by alpha-1,3/alpha-1,6-mannosyltransferase: Alg2 (112046855).
(5) (GlcNAc)2 (Man)2 (PP-Dol)1 => (GlcNAc)2 (Man)3 (PP-Dol)1. GDP-D-mannose + G00004 <=> GDP + G00005 (R06238, EC 2.4.1.257). Catalysed by alpha-1,3/alpha-1,6-mannosyltransferase: Alg2.
(6) (GlcNAc)2 (Man)3 (PP-Dol)1 => (GlcNAc)2 (Man)4 (PP-Dol)1. G00005 + GDP-D-mannose <=> G10526 + GDP (R06127, EC 2.4.1.131). Catalysed by alpha-1,2-mannosyltransferase: Alg11 (112049097).
(7) (GlcNAc)2 (Man)4 (PP-Dol)1 => (GlcNAc)2 (Man)5 (PP-Dol)1. G10526 + GDP-D-mannose <=> G00006 + GDP (R06128, EC 2.4.1.131). Catalysed by alpha-1,2-mannosyltransferase: Alg11.
(8) (GlcNAc)2 (Man)5 (PP-Dol)1 => (GlcNAc)2 (Man)6 (PP-Dol)1. Dolichyl phosphate D-mannose + G00006 <=> Dolichyl phosphate + G10595 (R06258, EC 2.4.1.258). Catalysed by alpha-1,3-mannosyltransferase: Alg3 (112043297).
(9) (GlcNAc)2 (Man)6 (PP-Dol)1 => (GlcNAc)2 (Man)7 (PP-Dol)1. Dolichyl phosphate D-mannose + G10595 <=> Dolichyl phosphate + G10596 (R06259, EC 2.4.1.259). Catalysed by alpha-1,2-mannosyltransferase: Alg9 (112054691).
(10) (GlcNAc)2 (Man)7 (PP-Dol)1 => (GlcNAc)2 (Man)8 (PP-Dol)1. Dolichyl phosphate D-mannose + G10596 <=> Dolichyl phosphate + G10597 (R06260, EC 2.4.1.260). Catalysed by alpha-1,6-mannosyltransferase: Alg12 (112044345).
(11) (GlcNAc)2 (Man)8 (PP-Dol)1 => (GlcNAc)2 (Man)9 (PP-Dol)1. Dolichyl phosphate D-mannose + G10597 <=> Dolichyl phosphate + G00007 (R06261, EC 2.4.1.261). Catalysed by alpha-1,2-mannosyltransferase: Alg9.
(12) From the substrate of step 1: Dolichyl phosphate => Dolichyl beta-D-glucosyl phosphate. UDP-glucose + Dolichyl phosphate <=> UDP + Dolichyl beta-D-glucosyl phosphate (R01005, EC 2.4.1.117). Catalysed by dolichyl-phosphate beta-glucosyltransferase: wol (112048711).
(13) Dolichyl beta-D-glucosyl phosphate + (GlcNAc)2 (Man)9 (PP-Dol)1 => (Glc)1 (GlcNAc)2 (Man)9 (PP-Dol)1. Dolichyl D-glucosyl phosphate + G00007 <=> Dolichyl phosphate + G10598 (R06262, EC 2.4.1.267). Catalysed by alpha-1,3-glucosyltransferase: gny (112050720).
(14) (Glc)1 (GlcNAc)2 (Man)9 (PP-Dol)1 => (Glc)2 (GlcNAc)2 (Man)9 (PP-Dol)1. Dolichyl D-glucosyl phosphate + G10598 <=> Dolichyl phosphate + G10599 (R06263, EC 2.4.1.265). Catalysed by alpha-1,3-glucosyltransferase: xit (112051048).
(15) (Glc)2 (GlcNAc)2 (Man)9 (PP-Dol)1 => (Glc)3 (GlcNAc)2 (Man)9 (PP-Dol)1. Dolichyl D-glucosyl phosphate + G10599 <=> Dolichyl phosphate + G00008 (R06264, EC 2.4.1.256). Catalysed by alpha-1,2-glucosyltransferase: 112045717.

[Further reactions]
* (GlcNAc)3 (Man)5 (Asn)1 => (GlcNAc)3 (Man)3 (Asn)1. G00013 + 2 H2O <=> G00014 + 2 alpha-D-Mannose (R05984, EC 3.2.1.114). Catalysed by alpha-mannosidase II: alpha-Man-IIa (112058378).
* (GlcNAc)3 (Man)3 (Asn)1 => (GlcNAc)4 (Man)3 (Asn)1. UDP-N-acetyl-D-glucosamine + G00014 <=> UDP + G00015 (R05985, EC 2.4.1.143). Catalysed by alpha-1,6-mannosyl-glycoprotein beta-1,2-N-acetylglucosaminyltransferase: Mgat2 (112053667).
* (GlcNAc)4 (Man)3 (Asn)1 => (GlcNAc)5 (Man)3 (Asn)1. UDP-N-acetyl-D-glucosamine + G00015 <=> UDP + G00020 (R05987, EC 2.4.1.145). Catalysed by alpha-1,3-mannosylglycoprotein beta-1,4-N-acetylglucosaminyltransferase A/B: 112047843.
* (GlcNAc)4 (Man)3 (Asn)1 => Core fucose. GDP-L-fucose + G00015 <=> GDP + Core fucose (R05988, EC 2.4.1.68). Catalysed by glycoprotein 6-alpha-L-fucosyltransferase: FucT6 (112055387).
* (Glc)3 (GlcNAc)2 (Man)9 (PP-Dol)1 + Protein asparagine => Dolichyl diphosphate + (Glc)3 (GlcNAc)2 (Man)9 (Asn)1. Protein asparagine + G00008 <=> Dolichyl diphosphate + G00009 (R05976, EC 2.4.99.18). Catalysed by dolichyl-diphosphooligosaccharide---protein glycosyltransferase: Stt3B (112044340), Stt3A (112058290); dolichyl-diphosphooligosaccharide---protein glycosyltransferase subunit 1 (ribophorin I): 112051249; dolichyl-diphosphooligosaccharide---protein glycosyltransferase subunit 2 (ribophorin II): OstDelta (112054225); dolichyl-diphosphooligosaccharide---protein glycosyltransferase subunit DAD1/OST2: Dad1 (112046109); dolichyl-diphosphooligosaccharide---protein glycosyltransferase subunit DDOST/WBP1: Ost48 (112054255); dolichyl-diphosphooligosaccharide---protein glycosyltransferase subunit MAGT1/TUSC3: Ostgamma (112050559); oligosaccharyltransferase complex subunit OSTC: 112047950; transmembrane protein 258: kud (112053204); dolichyl-diphosphooligosaccharide--protein glycosyltransferase subunit KCP2: 112054174.
* Dolichol => Dolichyl phosphate. CTP + Dolichol <=> CDP + Dolichyl phosphate (R01018, EC 2.7.1.108). Catalysed by dolichol kinase: Dolk (112046375).
* GDP-mannose + Dolichyl phosphate => Dolichyl phosphate D-mannose. GDP-mannose + Dolichyl phosphate <=> GDP + Dolichyl phosphate D-mannose (R01009, EC 2.4.1.83). Catalysed by dolichol-phosphate mannosyltransferase: Dpm1 (112050251).
* (GlcNAc)2 (Man)5 (Asn)1 => (GlcNAc)3 (Man)5 (Asn)1. UDP-N-acetyl-D-glucosamine + G00012 <=> UDP + G00013 (R05983, EC 2.4.1.101). Catalysed by alpha-1,3-mannosyl-glycoprotein beta-1,2-N-acetylglucosaminyltransferase: gly (112055247).
* Dolichyl diphosphate => Dolichyl phosphate. Dolichyl diphosphate + H2O <=> Dolichyl phosphate + Orthophosphate (R01004, EC 3.6.1.43). Catalysed by dolichyldiphosphatase: 112058240.
* Polyprenol => Dolichol. Dolichol + NADP+ <=> Polyprenol + NADPH + H+ (R12299, EC 1.3.1.94). Catalysed by 3-oxo-5-alpha-steroid 4-dehydrogenase 3 / polyprenol reductase: 112050560.
* ditrans,polycis-Polyprenal => Dolichal. Dolichal + NADP+ <=> ditrans,polycis-Polyprenal + NADPH + H+ (R13444, EC 1.3.1.94). Catalysed by 3-oxo-5-alpha-steroid 4-dehydrogenase 3 / polyprenol reductase: 112050560.

[Interactions and regulation (reference wiring, genes placed by orthology)]
* alpha-Man-Ib is linked to alpha-Man-Ia (relation type not given).
* alpha-Man-Ia is linked to gly (relation type not given).

This pathway is N-Glycan biosynthesis - Bicyclus anynana (squinting bush brown).
KEGG pathway bany00510
Class: Metabolism > Glycan biosynthesis and metabolism

[Modules complete in this genome]
* N-glycosylation by oligosaccharyltransferase (M00072)
* N-glycan precursor trimming (M00073)
